Protoporphyrin-IX biosynthesis in Bordetella genomosp. 12

Class: Porphyrin-containing compound metabolism. Proteins placed by automatic annotation (unreviewed entries).

Sub-pathway: 5-aminolevulinate from L-glutamyl-tRNA(Glu)
Step 1 of 2: glutamyl-tRNA reductase (EC 1.2.1.70). Genes: hemA (CAL22_19445, A0A261VCT9)
  (S)-4-amino-5-oxopentanoate + tRNA(Glu) + NADP(+) = L-glutamyl-tRNA(Glu) + NADPH + H(+) [RHEA:12344]
Step 2 of 2: glutamate-1-semialdehyde 2,1-aminomutase (EC 5.4.3.8). Genes: hemL (CAL22_02630, A0A261VTN1)
  (S)-4-amino-5-oxopentanoate = 5-aminolevulinate [RHEA:14265]

Sub-pathway: coproporphyrinogen-III from 5-aminolevulinate
Step 1 of 4: porphobilinogen synthase (EC 4.2.1.24). Genes: CAL22_20810 (A0A261VDM7)
  2 5-aminolevulinate = porphobilinogen + 2 H2O + H(+) [RHEA:24064]
Step 2 of 4: hydroxymethylbilane synthase (EC 2.5.1.61). Genes: hemC (CAL22_12825, A0A261V9D0)
  4 porphobilinogen + H2O = hydroxymethylbilane + 4 NH4(+) [RHEA:13185]
Step 4 of 4: uroporphyrinogen decarboxylase (EC 4.1.1.37). Genes: hemE (CAL22_01615, A0A261VT54)
  uroporphyrinogen III + 4 H(+) = coproporphyrinogen III + 4 CO2 [RHEA:19865]

Sub-pathway: protoporphyrinogen-IX from coproporphyrinogen-III (AdoMet route)
Step 1 of 1: coproporphyrinogen dehydrogenase (EC 1.3.98.3). Genes: CAL22_12595 (A0A261VAY2)
  coproporphyrinogen III + 2 S-adenosyl-L-methionine = protoporphyrinogen IX + 2 5'-deoxyadenosine + 2 L-methionine + 2 CO2 [RHEA:15425]

Sub-pathway: protoporphyrinogen-IX from coproporphyrinogen-III (O2 route)
Step 1 of 1: coproporphyrinogen oxidase (EC 1.3.3.3). Genes: hemF (CAL22_07640, A0A261VJN6)
  coproporphyrinogen III + O2 + 2 H(+) = protoporphyrinogen IX + 2 CO2 + 2 H2O [RHEA:18257]

Sub-pathway: protoporphyrin-IX from protoporphyrinogen-IX
Step 1 of 1. Genes: CAL22_06690 (A0A261VNL1), CAL22_02430 (A0A261VV87)
  protoporphyrinogen IX + 3 A = protoporphyrin IX + 3 AH2 [RHEA:62000]
